Chlorocyclohexane and chlorobenzene degradation in Sutterellaceae bacterium 4NBBH2 (metagenomic species pangenome msp_0239)
Subsystem of Gut microbiome atlas model msp_0239, a genome-scale metabolic model of Sutterellaceae bacterium 4NBBH2 (metagenomic species pangenome msp_0239). It holds 5 reactions.
The model file names no subsystems; reactions are grouped by the subsystem or pathway that their identifiers have in BiGG, VMH, KEGG or MetaCyc, so a group may be only a fragment of its pathway.

1. Chloroacetic acid halidohydrolase (rxn03599), EC 3.8.1.2, 3.8.1.3
   H2O + Chloroacetic acid ⇌ H+ + Cl- + Glycolate  (cytosol)

2. 1,3,4,6-Tetrachloro-1,4-cyclohexadiene chlorohydrolase (rxn03670), EC 3.8.1.5
   H2O + 1,3,4,6-Tetrachloro-1,4-cyclohexadiene ⇌ H+ + Cl- + 2,4,5-Trichloro-2,5-cyclohexadiene-1-ol  (cytosol)

3. rxn03671, EC 3.8.1.5
   H2O + 2,4,5-Trichloro-2,5-cyclohexadiene-1-ol ⇌ H+ + Cl- + 2,5-Dichloro-2,5-cyclohexadiene-1,4-diol  (cytosol)

4. beta-hexachlorocyclohexane halidohydrolase (rxn07484), EC 3.8.1.5
   H2O + beta-BHC ⇌ H+ + Cl- + beta-2,3,4,5,6-Pentachlorocyclohexanol  (cytosol)

5. beta-2,3,4,5,6-Pentachlorocyclohexanol halidohydrolase (rxn07485), EC 3.8.1.5
   H2O + beta-2,3,4,5,6-Pentachlorocyclohexanol ⇌ H+ + Cl- + beta-2,3,5,6-Tetrachloro-1,4-cyclohexanediol  (cytosol)